Organism: Coffea canephora
Source: MapMan bin assignment (PLAZA 5.0)

Genes assigned to this bin (2):
- Cc03_g03610
- Cc08_g01290

MapMan bin: Polyamine metabolism > spermidine biosynthesis > thermospermine synthase
Identifier: 8.2.4
Parent bin: Polyamine metabolism > spermidine biosynthesis
